Organism: Oryza minuta

Inferred computationally, by protein orthology, from the curated rice pathway; names of forms and residue numbers follow that pathway's proteins.

Steps (the source gives no order; links and order are inferred where one step's product is used by another):

1. (1->4)-beta-D-xylan [Golgi lumen]->(1->4)-beta-D-xylan (n+1) [Golgi lumen]
Inputs: (1->4)-beta-D-xylan + UDP-Xyl
Outputs: (1->4)-beta-D-xylan (n+1) + UDP
Compartment: Golgi lumen
Catalyst: glycotransferase family GT43, 1,4-beta-D-xylan synthase activity (EC 2.4.2.24)
Where:
  UDP-Xyl = UDP-alpha-D-xylose(2-)
  (1->4)-beta-D-xylan (n+1) = (1->4)-beta-D-xylan
  glycotransferase family GT43 = any of Homologues of Glycosyltranferase family GT43 OsGT43H (LOC_Os04 g01280), Homologues of Glycosyltransferase family OSGT43E (LOC_Os05g48600), Homologues of glycosyltransferase family GT43 OsGT43A (LOC_Os05 g03174)
  Homologues of Glycosyltranferase family GT43 OsGT43H (LOC_Os04 g01280) = any of MiLcomp4449433_c0_seq1, MiLcomp109311_c0_seq3, MiLcomp132423_c0_seq2, MiLcomp140740_c0_seq1, MiLcomp132423_c0_seq1, MiLcomp127672_c0_seq1
  Homologues of Glycosyltransferase family OSGT43E (LOC_Os05g48600) = any of MiLcomp140524_c0_seq5, MiLcomp140524_c0_seq12, MiLcomp140524_c0_seq1, MiLcomp140524_c0_seq9, MiLcomp140524_c0_seq2, MiLcomp140524_c0_seq3, MiLcomp140524_c0_seq4, MiLcomp140524_c0_seq8, MiLcomp140524_c0_seq10, MiLcomp140524_c0_seq19, MiLcomp140524_c0_seq7, MiLcomp140524_c0_seq11, MiLcomp140524_c0_seq6, MiLcomp140524_c0_seq15, MiLcomp139157_c0_seq2, MiLcomp140524_c0_seq16, MiLcomp140524_c0_seq13, MiLcomp139157_c0_seq1, MiLcomp140524_c0_seq14
  Homologues of glycosyltransferase family GT43 OsGT43A (LOC_Os05 g03174) = any of MiLcomp136573_c0_seq1, MiLcomp136573_c0_seq2
Followed by: step 2

2. (1->4)-beta-D-xylan (n+1) [Golgi lumen]->arabinoxylan [Golgi lumen]
Inputs: (1->4)-beta-D-xylan (n+1) + UDP-L-arabinose
Outputs: arabinoxylan + UDP
Compartment: Golgi lumen
Catalyst: Homologues of Glycosyltransferase XAX1 (LOC_Os02g22380), arabinosyltransferase activity
Where:
  Homologues of Glycosyltransferase XAX1 (LOC_Os02g22380) = any of MiLcomp142662_c0_seq2, MiLcomp142662_c0_seq4, MiLcomp140267_c0_seq2, MiLcomp139102_c0_seq1, MiLcomp124257_c0_seq1, MiLcomp140267_c0_seq1, MiLcomp139102_c0_seq2, MiLcomp137565_c0_seq1, MiLcomp140267_c0_seq4, MiLcomp142662_c0_seq1, MiLcomp138690_c0_seq1, MiLcomp142662_c0_seq3, MiLcomp140267_c0_seq3

Genes (40): MiLcomp109311_c0_seq3, MiLcomp124257_c0_seq1, MiLcomp127672_c0_seq1, MiLcomp132423_c0_seq1, MiLcomp132423_c0_seq2, MiLcomp136573_c0_seq1, MiLcomp136573_c0_seq2, MiLcomp137565_c0_seq1, MiLcomp138690_c0_seq1, MiLcomp139102_c0_seq1, MiLcomp139102_c0_seq2, MiLcomp139157_c0_seq1, MiLcomp139157_c0_seq2, MiLcomp140267_c0_seq1, MiLcomp140267_c0_seq2, MiLcomp140267_c0_seq3, MiLcomp140267_c0_seq4, MiLcomp140524_c0_seq1, MiLcomp140524_c0_seq10, MiLcomp140524_c0_seq11, MiLcomp140524_c0_seq12, MiLcomp140524_c0_seq13, MiLcomp140524_c0_seq14, MiLcomp140524_c0_seq15, MiLcomp140524_c0_seq16, MiLcomp140524_c0_seq19, MiLcomp140524_c0_seq2, MiLcomp140524_c0_seq3, MiLcomp140524_c0_seq4, MiLcomp140524_c0_seq5, MiLcomp140524_c0_seq6, MiLcomp140524_c0_seq7, MiLcomp140524_c0_seq8, MiLcomp140524_c0_seq9, MiLcomp140740_c0_seq1, MiLcomp142662_c0_seq1, MiLcomp142662_c0_seq2, MiLcomp142662_c0_seq3, MiLcomp142662_c0_seq4, MiLcomp4449433_c0_seq1

Pathway: Xylan biosynthesis
Plant Reactome R-OMI-5654909; GO: xylan biosynthetic process (GO:0045492)

Parent pathway: Carbohydrate metabolism